Ascorbate and aldarate metabolism in Emericella nidulans (strain FGSC A4 / ATCC 38163 / CBS 112.46 / NRRL 194 / M139)
Subsystem of Path2Models BMID000000141085, a genome-scale metabolic model of Emericella nidulans (strain FGSC A4 / ATCC 38163 / CBS 112.46 / NRRL 194 / M139). It holds 6 reactions and 4 genes.
The model assigns no subsystems; reactions are grouped by the KEGG pathway of their KEGG reaction, so a group may be only a fragment of its pathway. Arrows are two-way because the pipeline did not curate directions.

1. 2,5-dioxopentanoate:NADP+ 5-oxidoreductase, EC 1.2.1.-, 1.2.1.26, 1.2.1.3
   H2O + NADP(+) + 2,5-dioxopentanoate <-> 2 H(+) + 2-oxoglutarate + NADPH  (intracellular)
   Genes: AN0554_2

2. D-Glucarate hydro-lyase, EC 4.2.1.40
   H2O + 5-dehydro-4-deoxy-D-glucarate(2-) <-> D-glucarate  (intracellular)
   Genes: AN0613_2

3. D-glucarate hydro-lyase, EC 4.2.1.40
   H2O + 2-dehydro-3-deoxy-D-glucarate(2-) <-> D-glucarate  (intracellular)
   Genes: AN0613_2

4. D-Glucuronolactone:NAD+ oxidoreductase, EC 1.2.1.3
   3 H(+) + NADH(2-) + D-glucarate <-> D-glucurono-6,3-lactone + 2 H2O + NAD(+)  (intracellular)
   Genes: AN0554_2

5. UDP-glucose:NAD+ 6-oxidoreductase, EC 1.1.1.22
   H2O + UDP-D-glucose(2-) + 2 NAD(+) <-> 3 H(+) + 2 NADH(2-) + UDP-alpha-D-glucuronate(3-)  (intracellular)
   Genes: AN9172_2

6. L-Gulono-1,4-lactone lactonohydrolase, EC 3.1.1.17, 3.1.1.25
   H2O + L-gulono-1,4-lactone <-> H(+) + L-gulonate  (intracellular)
   Genes: AN8977_2

Genes: AN9172_2, AN0554_2, AN0613_2, AN8977_2